Pathway: Lipoic acid metabolism - Thiorhodovibrio frisius
KEGG pathway tfri00785
Organism: Thiorhodovibrio frisius (Prokaryotes > Bacteria > other Gammaproteobacteria > Thiorhodovibrio)
Genes are placed on KEGG's reference pathway by orthology. The organism may not use every step.
Only part of this genome's gene assignments is listed here.
Class: Metabolism > Metabolism of cofactors and vitamins

## Pyruvate oxidation, pyruvate => acetyl-CoA (module M00307, complete in this genome)
(1) Pyruvate + Thiamin diphosphate => 2-(alpha-Hydroxyethyl)thiamine diphosphate. Pyruvate + Thiamin diphosphate <=> 2-(alpha-Hydroxyethyl)thiamine diphosphate + CO2 (R00014, EC 1.2.4.1). Catalysed by pyruvate dehydrogenase E1 component: aceE (Thiofri_01295).
(2) 2-(alpha-Hydroxyethyl)thiamine diphosphate + Enzyme N6-(lipoyl)lysine <=> [Dihydrolipoyllysine-residue acetyltransferase] S-acetyldihydrolipoyllysine + Thiamin diphosphate (R03270, EC 1.2.4.1). Catalysed by pyruvate dehydrogenase E1 component: aceE.
(3) [Dihydrolipoyllysine-residue acetyltransferase] S-acetyldihydrolipoyllysine => Acetyl-CoA + Enzyme N6-(dihydrolipoyl)lysine. Acetyl-CoA + Enzyme N6-(dihydrolipoyl)lysine <=> CoA + [Dihydrolipoyllysine-residue acetyltransferase] S-acetyldihydrolipoyllysine (R02569, EC 2.3.1.12). Catalysed by pyruvate dehydrogenase E2 component (dihydrolipoyllysine-residue acetyltransferase): aceF (Thiofri_01294).
* Alternative to steps 1-3: Pyruvate => Acetyl-CoA. Pyruvate + CoA + NAD+ <=> Acetyl-CoA + CO2 + NADH + H+ (R00209, EC 1.2.1.104). Catalysed by pyruvate dehydrogenase E1 component: aceE; dihydrolipoyl dehydrogenase: lpdA (Thiofri_01291); pyruvate dehydrogenase E2 component (dihydrolipoyllysine-residue acetyltransferase): aceF. Alternatively: 2 Reduced ferredoxin + Acetyl-CoA + CO2 + 2 H+ <=> 2 Oxidized ferredoxin + Pyruvate + CoA (R01196, EC 1.2.7.1). Catalysed by pyruvate-ferredoxin/flavodoxin oxidoreductase: nifJ (Thiofri_01572). Alternatively: Pyruvate + CoA + Oxidized flavodoxin <=> Acetyl-CoA + CO2 + Reduced flavodoxin (R10866, EC 1.2.8.1). Catalysed by pyruvate-ferredoxin/flavodoxin oxidoreductase: nifJ.
(4) Enzyme N6-(dihydrolipoyl)lysine <=> Enzyme N6-(lipoyl)lysine. Enzyme N6-(dihydrolipoyl)lysine + NAD+ <=> Enzyme N6-(lipoyl)lysine + NADH + H+ (R07618, EC 1.8.1.4). Catalysed by dihydrolipoyl dehydrogenase: lpdA.

## Lipoic acid biosynthesis, plants and bacteria, octanoyl-ACP => dihydrolipoyl-E2/H (module M00881, complete in this genome)
(1) Octanoyl-[acp] => [Lipoyl-carrier protein E2]-N6-octanoyl-L-lysine. Octanoyl-[acp] + Lipoyl-carrier protein E2 <=> [Lipoyl-carrier protein E2]-N6-octanoyl-L-lysine + Acyl-carrier protein (R12427, EC 2.3.1.181). Catalysed by lipoyl(octanoyl) transferase: lipB (Thiofri_00378).
(2) [Lipoyl-carrier protein E2]-N6-octanoyl-L-lysine => Enzyme N6-(dihydrolipoyl)lysine. [Lipoyl-carrier protein E2]-N6-octanoyl-L-lysine + [Fe-S] cluster scaffold protein carrying a [4Fe-4S]2+ cluster + 2 S-Adenosyl-L-methionine + 2 Reduced [2Fe-2S] ferredoxin + 8 H+ <=> Enzyme N6-(dihydrolipoyl)lysine + [Fe-S] cluster scaffold protein + 2 Hydrogen sulfide + 4 Fe2+ + 2 L-Methionine + 2 5'-Deoxyadenosine + 2 Oxidized [2Fe-2S] ferredoxin (R12423, EC 2.8.1.8). Catalysed by lipoyl synthase: lipA (Thiofri_04348).
(3) From the substrate of step 1: Octanoyl-[acp] => [Glycine cleavage system H]-N6-octanoyl-L-lysine. Octanoyl-[acp] + Glycine cleavage system H <=> [Glycine cleavage system H]-N6-octanoyl-L-lysine + Acyl-carrier protein (R12428, EC 2.3.1.181). Catalysed by lipoyl(octanoyl) transferase: lipB.
(4) [Glycine cleavage system H]-N6-octanoyl-L-lysine => Dihydrolipoylprotein. [Glycine cleavage system H]-N6-octanoyl-L-lysine + [Fe-S] cluster scaffold protein carrying a [4Fe-4S]2+ cluster + 2 S-Adenosyl-L-methionine + 2 Reduced [2Fe-2S] ferredoxin + 8 H+ <=> Dihydrolipoylprotein + [Fe-S] cluster scaffold protein + 2 Hydrogen sulfide + 4 Fe2+ + 2 L-Methionine + 2 5'-Deoxyadenosine + 2 Oxidized [2Fe-2S] ferredoxin (R12424, EC 2.8.1.8). Catalysed by lipoyl synthase: lipA.

## Glycine cleavage system (module M00621, complete in this genome)
(1) Glycine + Lipoylprotein <=> [Protein]-S8-aminomethyldihydrolipoyllysine + CO2 (R03425, EC 1.4.4.2). Catalysed by glycine cleavage system P protein (glycine dehydrogenase) subunit 1: gcvPA (Thiofri_02063); glycine cleavage system P protein (glycine dehydrogenase) subunit 2: gcvPB (Thiofri_02062).
(2) [Protein]-S8-aminomethyldihydrolipoyllysine + Tetrahydrofolate <=> Dihydrolipoylprotein + 5,10-Methylenetetrahydrofolate + Ammonia (R04125, EC 2.1.2.10). Catalysed by glycine cleavage system T protein (aminomethyltransferase): gcvT (Thiofri_02065).
(3) Dihydrolipoylprotein <=> Lipoylprotein. Dihydrolipoylprotein + NAD+ <=> Lipoylprotein + NADH + H+ (R03815, EC 1.8.1.4). Catalysed by dihydrolipoyl dehydrogenase: lpdA.
(4) From the substrate of step 2: Glycine + Tetrahydrofolate => Ammonia + 5,10-Methylenetetrahydrofolate. Glycine + Tetrahydrofolate + NAD+ <=> 5,10-Methylenetetrahydrofolate + Ammonia + CO2 + NADH + H+ (R01221, EC 1.4.1.27). Catalysed by glycine cleavage system P protein (glycine dehydrogenase) subunit 1: gcvPA; glycine cleavage system P protein (glycine dehydrogenase) subunit 2: gcvPB; dihydrolipoyl dehydrogenase: lpdA; glycine cleavage system T protein (aminomethyltransferase): gcvT; glycine cleavage system H protein: gcvH (Thiofri_02064).

## Further reactions
* 2-Oxoglutarate + Thiamin diphosphate => 3-Carboxy-1-hydroxypropyl-ThPP. 2-Oxoglutarate + Thiamin diphosphate <=> 3-Carboxy-1-hydroxypropyl-ThPP + CO2 (R00621, EC 1.2.4.2). Catalysed by 2-oxoglutarate dehydrogenase E1 component: sucA (Thiofri_01586).
* 3-Carboxy-1-hydroxypropyl-ThPP + Enzyme N6-(lipoyl)lysine <=> [Dihydrolipoyllysine-residue succinyltransferase] S-succinyldihydrolipoyllysine + Thiamin diphosphate (R03316, EC 1.2.4.2). Catalysed by 2-oxoglutarate dehydrogenase E1 component: sucA.
* [Dihydrolipoyllysine-residue succinyltransferase] S-glutaryldihydrolipoyllysine => Enzyme N6-(dihydrolipoyl)lysine + Glutaryl-CoA. Glutaryl-CoA + Enzyme N6-(dihydrolipoyl)lysine <=> CoA + [Dihydrolipoyllysine-residue succinyltransferase] S-glutaryldihydrolipoyllysine (R02571, EC 2.3.1.61). Catalysed by 2-oxoglutarate dehydrogenase E2 component (dihydrolipoamide succinyltransferase): sucB (Thiofri_01585).
* [Dihydrolipoyllysine-residue succinyltransferase] S-succinyldihydrolipoyllysine => Succinyl-CoA + Enzyme N6-(dihydrolipoyl)lysine. Succinyl-CoA + Enzyme N6-(dihydrolipoyl)lysine <=> CoA + [Dihydrolipoyllysine-residue succinyltransferase] S-succinyldihydrolipoyllysine (R02570, EC 2.3.1.61). Catalysed by 2-oxoglutarate dehydrogenase E2 component (dihydrolipoamide succinyltransferase): sucB.

## Modules complete in this genome
* Glycine cleavage system (M00621)
* Pyruvate oxidation, pyruvate => acetyl-CoA (M00307)
* Lipoic acid biosynthesis, plants and bacteria, octanoyl-ACP => dihydrolipoyl-E2/H (M00881)
